Organism: Tannerella forsythia 92A2, genome GCF_000238215.1 (Bacteroidota); 3 of 7 orthologous groups of one pathway present.

- NrdD, Anaerobic ribonucleoside-triphosphate reductase (COG1328; EC 1.1.98.6): BFO_RS04505 (WP_014224447.1, 711 aa), BFO_RS09085 (WP_014225397.1, 846 aa)
- Dut, dUTP pyrophosphatase (dUTPase) (COG0756; EC 3.6.1.23): BFO_RS06605 (WP_014224867.1, 144 aa)
- ThyA, Thymidylate synthase (COG0207; EC 2.1.1.45): BFO_RS04360 (WP_014224416.1, 264 aa)
Not found in this genome: Dcd (COG0717), Dut2 (COG4508), ThyX (COG1351), Tmk (COG0125)

Pathway or system: Thymidylate biosynthesis.
